Chromatin organisation > nucleosome remodeling > SWR1 chromatin remodeling complex > component SWC2
Eragrostis curvula, MapMan bin assignment (PLAZA 5.0)

Identifier: 12.4.4.2
Parent bin: Chromatin organisation > nucleosome remodeling > SWR1 chromatin remodeling complex

Genes assigned to this bin (1):
- EJB05_10360
